DTDP-L-rhamnose biosynthesis in Trueperella bernardiae

Class: Carbohydrate biosynthesis. Proteins placed by automatic annotation (unreviewed entries).

Other members. Genes: strL (AQZ59_01067, A0A0W1KJ84)
